A KEGG organism pathway
Organism: Petroclostridium sp. X23 (Prokaryotes > Bacteria > Clostridia > Petroclostridium)
Derived from the reference map by orthology, which does not show that the pathway is active here.

[Reaction sequence 1]
1. L-Aspartate => 4-Phospho-L-aspartate. ATP + L-Aspartate <=> ADP + 4-Phospho-L-aspartate (R00480, EC 2.7.2.4). Catalysed by aspartate kinase: QKW49_14040.
2. 4-Phospho-L-aspartate => L-Aspartate 4-semialdehyde. L-Aspartate 4-semialdehyde + Orthophosphate + NADP+ <=> 4-Phospho-L-aspartate + NADPH + H+ (R02291, EC 1.2.1.11). Catalysed by aspartate-semialdehyde dehydrogenase: QKW49_25090.
3. L-Aspartate 4-semialdehyde <=> L-Homoserine. L-Homoserine + NAD+ <=> L-Aspartate 4-semialdehyde + NADH + H+ (R01773, EC 1.1.1.3). Catalysed by homoserine dehydrogenase: QKW49_11125, QKW49_12280. Alternatively: L-Homoserine + NADP+ <=> L-Aspartate 4-semialdehyde + NADPH + H+ (R01775, EC 1.1.1.3). Catalysed by homoserine dehydrogenase: QKW49_11125, QKW49_12280.
4. L-Homoserine => O-Phospho-L-homoserine. ATP + L-Homoserine <=> ADP + O-Phospho-L-homoserine (R01771, EC 2.7.1.39). Catalysed by homoserine kinase: thrB (QKW49_12275).
5. O-Phospho-L-homoserine => L-Threonine. O-Phospho-L-homoserine + H2O <=> L-Threonine + Orthophosphate (R01466, EC 4.2.3.1). Catalysed by threonine synthase: thrC (QKW49_05875).

[Reaction sequence 2]
1. Glycine + Lipoylprotein <=> [Protein]-S8-aminomethyldihydrolipoyllysine + CO2 (R03425, EC 1.4.4.2). Catalysed by glycine cleavage system P protein (glycine dehydrogenase) subunit 1: gcvPA (QKW49_15085); glycine cleavage system P protein (glycine dehydrogenase) subunit 2: gcvPB (QKW49_15080).
2. [Protein]-S8-aminomethyldihydrolipoyllysine + Tetrahydrofolate <=> Dihydrolipoylprotein + 5,10-Methylenetetrahydrofolate + Ammonia (R04125, EC 2.1.2.10). Catalysed by glycine cleavage system T protein (aminomethyltransferase): gcvT (QKW49_15095).
3. Dihydrolipoylprotein => Lipoylprotein. Dihydrolipoylprotein + NAD+ <=> Lipoylprotein + NADH + H+ (R03815, EC 1.8.1.4). Catalysed by dihydrolipoyl dehydrogenase: lpdA (QKW49_12900), lpdA (QKW49_14385), lpdA (QKW49_14415), lpdA (QKW49_15075).
4. From the substrate of step 2: Glycine + Tetrahydrofolate => Ammonia + 5,10-Methylenetetrahydrofolate. Glycine + Tetrahydrofolate + NAD+ <=> 5,10-Methylenetetrahydrofolate + Ammonia + CO2 + NADH + H+ (R01221, EC 1.4.1.27). Catalysed by glycine cleavage system P protein (glycine dehydrogenase) subunit 1: gcvPA; glycine cleavage system P protein (glycine dehydrogenase) subunit 2: gcvPB; dihydrolipoyl dehydrogenase: lpdA; glycine cleavage system T protein (aminomethyltransferase): gcvT; glycine cleavage system H protein: gcvH (QKW49_15090).

[Reaction sequence 3 (genes listed for only part of it)]
1. 3-Phospho-D-glycerate <=> 3-Phosphonooxypyruvate. 3-Phospho-D-glycerate + NAD+ <=> 3-Phosphonooxypyruvate + NADH + H+ (R01513, EC 1.1.1.95). Catalysed by D-3-phosphoglycerate dehydrogenase / 2-oxoglutarate reductase: QKW49_02655, QKW49_03970, QKW49_17580, QKW49_19580, QKW49_22575.
2. 3-Phosphonooxypyruvate <=> O-Phospho-L-serine. O-Phospho-L-serine + 2-Oxoglutarate <=> 3-Phosphonooxypyruvate + L-Glutamate (R04173, EC 2.6.1.52). Catalysed by phosphoserine aminotransferase: serC (QKW49_02660).
3. O-Phospho-L-serine => L-Serine. Reaction R00582. No gene is listed for this step.

[Further reactions]
Glycine <=> L-Serine. 5,10-Methylenetetrahydrofolate + Glycine + H2O <=> Tetrahydrofolate + L-Serine (R00945, EC 2.1.2.1). Catalysed by glycine hydroxymethyltransferase: glyA (QKW49_02140), glyA (QKW49_15100).
L-Serine => Pyruvate. L-Serine <=> Pyruvate + Ammonia (R00220, EC 4.3.1.17, 4.3.1.19). Catalysed by L-serine dehydratase: sdaAA (QKW49_06970), sdaAA (QKW49_15065), sdaAB (QKW49_15070); threonine dehydratase: ilvA (QKW49_18775).
Betaine aldehyde => Betaine. Betaine aldehyde + NAD+ + H2O <=> Betaine + NADH + 2 H+ (R02565, EC 1.2.1.8). Catalysed by betaine-aldehyde dehydrogenase: QKW49_00405.
Betaine aldehyde => Betaine. Betaine aldehyde + NADP+ + H2O <=> Betaine + NADPH + 2 H+ (R02566, EC 1.2.1.8). Catalysed by betaine-aldehyde dehydrogenase: QKW49_00405.
Glycine <=> L-2-Amino-3-oxobutanoic acid. Acetyl-CoA + Glycine <=> CoA + L-2-Amino-3-oxobutanoic acid (R00371, EC 2.3.1.29). Catalysed by glycine C-acetyltransferase: QKW49_01520, QKW49_12290.
L-Threonine => 2-Oxobutanoate. L-Threonine <=> 2-Oxobutanoate + Ammonia (R00996, EC 4.3.1.19). Catalysed by threonine dehydratase: ilvA.
L-Threonine => L-2-Amino-3-oxobutanoic acid. L-Threonine + NAD+ <=> L-2-Amino-3-oxobutanoic acid + NADH + H+ (R01465, EC 1.1.1.103). Catalysed by threonine 3-dehydrogenase: QKW49_20735.
L-Serine => L-Tryptophan. L-Serine + Indoleglycerol phosphate <=> L-Tryptophan + D-Glyceraldehyde 3-phosphate + H2O (R02722, EC 4.2.1.20). Catalysed by tryptophan synthase alpha chain: trpA (QKW49_02210); tryptophan synthase beta chain: trpB (QKW49_02215), trpB (QKW49_12700).
D-Glycerate <=> Hydroxypyruvate. D-Glycerate + NAD+ <=> Hydroxypyruvate + NADH + H+ (R01388, EC 1.1.1.29). Catalysed by glycerate dehydrogenase: QKW49_14055.
D-Glycerate => 2-Phospho-D-glycerate. D-Glycerate + ATP <=> 2-Phospho-D-glycerate + ADP (R08572, EC 2.7.1.165). Catalysed by glycerate 2-kinase: QKW49_14065, QKW49_25230; glycerate 2-kinase: QKW49_05080, QKW49_20205.
2-Phospho-D-glycerate <=> 3-Phospho-D-glycerate (R01518, EC 5.4.2.12). Catalysed by 2,3-bisphosphoglycerate-independent phosphoglycerate mutase: gpmI (QKW49_08460); 2,3-bisphosphoglycerate-independent phosphoglycerate mutase: QKW49_12295.

The pathway described above: Glycine, serine and threonine metabolism - Petroclostridium sp. X23
KEGG pathway petr00260
Class: Metabolism > Amino acid metabolism

[Modules complete in this genome]
Threonine biosynthesis, aspartate => homoserine => threonine (M00018)
Glycine cleavage system (M00621)
